NAD biosynthesis in Crinalium epipsammum PCC 9333

Genome GCF_000317495.1 (Cyanobacteriota); 7 of 9 orthologous groups present.

- NadB, Aspartate oxidase (COG0029; EC 1.4.3.16): CRI9333_RS21385 (WP_015205245.1, 564 aa)
- NadA, Quinolinate synthase (COG0379; EC 2.5.1.72): CRI9333_RS07405 (WP_015202546.1, 324 aa)
- NadC, Nicotinate-nucleotide pyrophosphorylase (COG0157; EC 2.4.2.19): CRI9333_RS23035 (WP_232229368.1, 305 aa)
- PncB, Nicotinate phosphoribosyltransferase (COG1488; EC 6.3.4.21): CRI9333_RS21950 (WP_015205351.1, 462 aa)
- NadD, Nicotinate mononucleotide adenylyltransferase (COG1057; EC 2.7.7.18): CRI9333_RS21955 (WP_041226162.1, 206 aa)
- NadE, NAD+ synthase (COG0171; EC 6.3.1.5): CRI9333_RS21965 (WP_015205354.1, 566 aa)
- PncC, Nicotinamide mononucleotide deamidase (COG1546; EC 3.5.1.42): CRI9333_RS00655 (WP_015201278.1, 429 aa)
Not found in this genome: NadR (COG1056), NadR3 (COG3172)
